Pentose phosphate pathway in Syncephalastrum racemosum

Class: Carbohydrate degradation. Proteins placed by automatic annotation (unreviewed entries).

Sub-pathway: D-ribose 5-phosphate from D-ribulose 5-phosphate (non-oxidative stage)
Step 1 of 1: ribose-5-phosphate isomerase (EC 5.3.1.6). Genes: BCR43DRAFT_499457 (A0A1X2H0D5)
  aldehydo-D-ribose 5-phosphate = D-ribulose 5-phosphate [RHEA:14657]

Sub-pathway: D-glyceraldehyde 3-phosphate and beta-D-fructose 6-phosphate from D-ribose 5-phosphate and D-xylulose 5-phosphate (non-oxidative stage)
Step 2 of 3: transaldolase (EC 2.2.1.2). Genes: BCR43DRAFT_493776 (A0A1X2HB44), BCR43DRAFT_470543 (A0A1X2HQT3)
  D-sedoheptulose 7-phosphate + D-glyceraldehyde 3-phosphate = D-erythrose 4-phosphate + beta-D-fructose 6-phosphate [RHEA:17053]

Sub-pathway: D-ribulose 5-phosphate from D-glucose 6-phosphate (oxidative stage)
Step 1 of 3: glucose-6-phosphate dehydrogenase (NADP(+)) (EC 1.1.1.49); glucose-6-phosphate dehydrogenase [NAD(P)(+)] (EC 1.1.1.363). Genes: BCR43DRAFT_532153 (A0A1X2H6P1), BCR43DRAFT_438246 (A0A1X2HEE6), BCR43DRAFT_437644 (A0A1X2HEY2)
  D-glucose 6-phosphate + NADP(+) = 6-phospho-D-glucono-1,5-lactone + NADPH + H(+) [RHEA:15841]
Step 2 of 3: 6-phosphogluconolactonase (EC 3.1.1.31). Genes: BCR43DRAFT_490816 (A0A1X2HGM9)
  6-phospho-D-glucono-1,5-lactone + H2O = 6-phospho-D-gluconate + H(+) [RHEA:12556]
Step 3 of 3: phosphogluconate dehydrogenase (NADP(+)-dependent, decarboxylating) (EC 1.1.1.44). Genes: BCR43DRAFT_500522 (A0A1X2HSB2), BCR43DRAFT_16304 (A0A1X2HSR2)
  6-phospho-D-gluconate + NADP(+) = D-ribulose 5-phosphate + CO2 + NADPH [RHEA:10116]

Sub-pathway: D-xylulose 5-phosphate from D-ribulose 5-phosphate (non-oxidative stage)
Step 1 of 1: ribulose-phosphate 3-epimerase (EC 5.1.3.1). Genes: BCR43DRAFT_482800 (A0A1X2HUD3)
  D-ribulose 5-phosphate = D-xylulose 5-phosphate [RHEA:13677]
